A KEGG organism pathway
Organism: Musca domestica (house fly) (Eukaryotes > Animals > Insects > Diptera)
Derived from the reference map by orthology, which does not show that the pathway is active here.

Genes
mtSSB (101895090): single-stranded DNA-binding protein, mitochondrial [K03111]
Pms2 (101887628): mismatch repair endonuclease PMS2 [K10858]
101888311: DNA mismatch repair protein Mlh1 [K08734]
131806395: DNA mismatch repair protein Mlh1-like [K08734]
Msh6 (101889577): probable DNA mismatch repair protein Msh6 [K08737]
spel1 (101891948): DNA mismatch repair protein spellchecker 1 [K08735]
101892845: replication factor C subunit 1 [K10754]
Gnf1 (131800620): replication factor C subunit 1 [K10754]
RfC4 (101894410): replication factor C subunit 2 [K10755]
101897517: replication factor C subunit 4 [K10755]
RfC3 (101887938): replication factor C subunit 5 [K10756]
RfC38 (101888939): replication factor C subunit 3 [K10756]
PCNA2 (101895843): proliferating cell nuclear antigen [K04802]
131806157: LOW QUALITY PROTEIN: proliferating cell nuclear antigen-like [K04802]
131807063: LOW QUALITY PROTEIN: proliferating cell nuclear antigen-like [K04802]
tos (101898659): exonuclease 1 [K10746; EC 3.1.-.-]
101893345: replication protein A 70 kDa DNA-binding subunit [K07466]
131801615: replication protein A 70 kDa DNA-binding subunit-like [K07466]
RPA2 (101900475): replication protein A 32 kDa subunit [K10739]
101895165: uncharacterized protein LOC101895165 [K10740]
131806630: uncharacterized protein LOC131806630 [K10740]
PolD1 (101889918): DNA polymerase delta catalytic subunit [K02327; EC 2.7.7.7]
101897957: DNA polymerase delta subunit 2 [K02328]
131801622: DNA polymerase delta subunit 2-like [K02328]
101888326: DNA polymerase delta subunit 3 [K03504]
131803992: DNA polymerase delta subunit 3-like [K03504]

The pathway described above: Mismatch repair - Musca domestica (house fly)
KEGG pathway mde03430
Class: Genetic Information Processing > Replication and repair

DNA mismatch repair (MMR) is a highly conserved biological pathway that plays a key role in maintaining genomic stability. MMR corrects DNA mismatches generated during DNA replication, thereby preventing mutations from becoming permanent in dividing cells. MMR also suppresses homologous recombination and was recently shown to play a role in DNA damage signaling. Defects in MMR are associated with genome-wide instability, predisposition to certain types of cancer including HNPCC, resistance to certain chemotherapeutic agents, and abnormalities in meiosis and sterility in mammalian systems. The Escherichia coli MMR pathway has been extensively studied and is well characterized. In E. coli, the mismatch-activated MutS-MutL-ATP complex licenses MutH to incise the nearest unmethylated GATC sequence. UvrD and an exonuclease generate a gap. This gap is filled by pol III and DNA ligase. The GATC sites are then methylated by Dam. Several human MMR proteins have been identified based on their homology to E. coli MMR proteins. These include human homologs of MutS and MutL. Although E. coli MutS and MutL proteins are homodimers, human MutS and MutL homologs are heterodimers. The role of hemimethylated dGATC sites as a signal for strand discrimination is not conserved from E. coli to human. Human MMR is presumed to be nick-directed in vivo, and is thought to discriminate daughter and template strands using a strand-specific nick.
